EMBL GEMs Streptomyces thermolilacinus SPC6: Alanine and Aspartate Metabolism
Organism: Streptomyces thermolilacinus SPC6
8 reactions and 14 genes.
The model file names no subsystems; reactions are grouped by the subsystem or pathway that their identifiers have in BiGG, VMH, KEGG or MetaCyc, so a group may be only a fragment of its pathway.

1. Alanine racemase, EC 5.1.1.1
   L-Alanine ⇌ D-Alanine  (cytosol)
   Genes: WP_023586996.1

2. L-alanine transaminase, EC 2.6.1.2
   2-Oxoglutarate + L-Alanine ⇌ L-Glutamate + Pyruvate  (cytosol)
   Genes: WP_023589220.1 or WP_028963848.1

3. Aspartate transaminase, EC 2.6.1.1
   2-Oxoglutarate + L-Aspartate ⇌ L-Glutamate + Oxaloacetate  (cytosol)
   Genes: WP_023587073.1 or WP_023589220.1 or WP_023589714.1 or WP_023589775.1 or WP_023590804.1 or WP_023590828.1 or WP_028963892.1

4. E L-alanine-alpha-keto acid aminotransferase, EC 2.6.1.12
   L-Alanine + Oxaloacetate ⇌ L-Aspartate + Pyruvate  (cytosol)
   Genes: WP_037948165.1

5. Asparagine synthase (glutamine-hydrolysing), EC 6.3.5.4
   L-Aspartate + ATP + L-Glutamine + H2O → AMP + L-Asparagine + L-Glutamate + H+ + Diphosphate  (cytosol)
   Genes: WP_023590298.1 or WP_023591126.1

6. L-asparaginase, EC 3.5.1.38
   L-Asparagine + H2O → L-Aspartate + Ammonium  (cytosol)
   Genes: WP_023588190.1

7. L-aspartate oxidase, EC 1.4.3.2
   L-Aspartate + H2O + O2 → Hydrogen peroxide + Ammonium + Oxaloacetate  (cytosol)
   Genes: WP_023587244.1

8. L-asparaginase, EC 3.5.1.38
   L-Asparagine + H2O → L-Aspartate + Ammonium  (periplasm)

Genes: WP_023586996.1, WP_023589220.1, WP_028963848.1, WP_023588190.1, WP_023590298.1, WP_023591126.1, WP_023587244.1, WP_023587073.1, WP_023589714.1, WP_023589775.1, WP_023590804.1, WP_023590828.1, WP_028963892.1, WP_037948165.1